Organism: Homo sapiens
Evidence: text mining, prediction, high-throughput screens or automatic expansion of pathway diagrams; not curated as such by hand

Text-mined or predicted regulation:
- Transcription factors without a cited paper, each regulates transcription of [this gene product]: BHLHE22 [ReMap, DoRothEA confidence D]; CEBPA [ARACNe-GTEx, PAZAR, DoRothEA confidence D]; CTCF, E2F1, ETS1, GATA3, HNF4A, TFAP2C [PAZAR, DoRothEA confidence D]; MAFF, MAFK [ENCODE-proximal]; PPARG [HOCOMOCO, ReMap, DoRothEA confidence C]

Target: SLC25A20
Identifier: O43772
Protein name: Mitochondrial carnitine/acylcarnitine carrier protein